A KEGG organism pathway
Organism: Stanieria sp. NIES-3757 (Prokaryotes > Bacteria > Cyanobacteriota > Stanieria)
Derived from the reference map by orthology, which does not show that the pathway is active here.

## Reaction sequence 1
(1) Pimeloyl-[acyl-carrier protein] => 8-Amino-7-oxononanoate. Pimeloyl-[acyl-carrier protein] + L-Alanine <=> 8-Amino-7-oxononanoate + Acyl-carrier protein + CO2 (R10124, EC 2.3.1.47). Catalysed by 8-amino-7-oxononanoate synthase: STA3757_37720.
(2) New starting compound: Pimeloyl-CoA => 8-Amino-7-oxononanoate. Pimeloyl-CoA + L-Alanine <=> 8-Amino-7-oxononanoate + CoA + CO2 (R03210, EC 2.3.1.47). Catalysed by 8-amino-7-oxononanoate synthase: STA3757_37720.
(3) 8-Amino-7-oxononanoate => 8-Amino-7-(carboxyamino)nonanoate. 8-Amino-7-oxononanoate + Protein lysine + CO2 <=> 8-Amino-7-(carboxyamino)nonanoate + [Protein]-(S)-2-amino-6-oxohexanoate (R12935, EC 2.6.1.121). Catalysed by 8-amino-7-oxononanoate carboxylating dehydrogenase: STA3757_22720.
(4) 8-Amino-7-(carboxyamino)nonanoate => Dethiobiotin. 8-Amino-7-(carboxyamino)nonanoate + ATP <=> Dethiobiotin + ADP + Orthophosphate (R12934, EC 6.3.3.3). Catalysed by dethiobiotin synthetase: bioD (STA3757_20960).
(5) Dethiobiotin => Biotin. Dethiobiotin + Sulfur donor + 2 S-Adenosyl-L-methionine + 2 e- + 2 H+ <=> Biotin + 2 L-Methionine + 2 5'-Deoxyadenosine (R01078, EC 2.8.1.6). Catalysed by biotin synthase: bioB (STA3757_46730).

## Reaction sequence 2 (genes listed for only part of it)
(1) Malonyl-[acyl-carrier protein] => Malonyl-[acp] methyl ester. Reaction R09543. No gene is listed for this step.
(2) Malonyl-[acp] methyl ester => 3-Ketoglutaryl-[acp] methyl ester. Malonyl-[acp] methyl ester + Malonyl-[acyl-carrier protein] <=> 3-Ketoglutaryl-[acp] methyl ester + CO2 + Acyl-carrier protein (R10115, EC 2.3.1.179). Catalysed by 3-oxoacyl-[acyl-carrier-protein] synthase II: STA3757_03220, STA3757_44430.
(3) 3-Ketoglutaryl-[acp] methyl ester => 3-Hydroxyglutaryl-[acp] methyl ester. 3-Ketoglutaryl-[acp] methyl ester + NADPH + H+ <=> 3-Hydroxyglutaryl-[acp] methyl ester + NADP+ (R10116, EC 1.1.1.100). Catalysed by 3-oxoacyl-[acyl-carrier protein] reductase: fabG (STA3757_15420).
(4) 3-Hydroxyglutaryl-[acp] methyl ester => Enoylglutaryl-[acp] methyl ester. 3-Hydroxyglutaryl-[acp] methyl ester <=> Enoylglutaryl-[acp] methyl ester + H2O (R10117, EC 4.2.1.59). Catalysed by 3-hydroxyacyl-[acyl-carrier-protein] dehydratase: STA3757_02920.
(5) Enoylglutaryl-[acp] methyl ester => Glutaryl-[acp] methyl ester. Enoylglutaryl-[acp] methyl ester + NADPH + H+ <=> Glutaryl-[acp] methyl ester + NADP+ (R10118, EC 1.3.1.10). Catalysed by enoyl-[acyl-carrier protein] reductase I: envM (STA3757_16180).
(6) Glutaryl-[acp] methyl ester => 3-Ketopimeloyl-[acp] methyl ester. Glutaryl-[acp] methyl ester + Malonyl-[acyl-carrier protein] <=> 3-Ketopimeloyl-[acp] methyl ester + CO2 + Acyl-carrier protein (R10119, EC 2.3.1.179). Catalysed by 3-oxoacyl-[acyl-carrier-protein] synthase II: STA3757_03220, STA3757_44430.
(7) 3-Ketopimeloyl-[acp] methyl ester => 3-Hydroxypimeloyl-[acp] methyl ester. 3-Ketopimeloyl-[acp] methyl ester + NADPH + H+ <=> 3-Hydroxypimeloyl-[acp] methyl ester + NADP+ (R10120, EC 1.1.1.100). Catalysed by 3-oxoacyl-[acyl-carrier protein] reductase: fabG.
(8) 3-Hydroxypimeloyl-[acp] methyl ester => Enoylpimeloyl-[acp] methyl ester. 3-Hydroxypimeloyl-[acp] methyl ester <=> Enoylpimeloyl-[acp] methyl ester + H2O (R10121, EC 4.2.1.59). Catalysed by 3-hydroxyacyl-[acyl-carrier-protein] dehydratase: STA3757_02920.
(9) Enoylpimeloyl-[acp] methyl ester => Pimeloyl-[acyl-carrier protein] methyl ester. Enoylpimeloyl-[acp] methyl ester + NADPH + H+ <=> Pimeloyl-[acyl-carrier protein] methyl ester + NADP+ (R10122, EC 1.3.1.10). Catalysed by enoyl-[acyl-carrier protein] reductase I: envM.
(10) Pimeloyl-[acyl-carrier protein] methyl ester => Pimeloyl-[acyl-carrier protein]. Reaction R09725. No gene is listed for this step.

## Further reactions
* 7,8-Diaminononanoate => Dethiobiotin. ATP + 7,8-Diaminononanoate + CO2 <=> ADP + Orthophosphate + Dethiobiotin (R03182, EC 6.3.3.3). Catalysed by dethiobiotin synthetase: bioD.
* Biotin => Biotinyl-5'-AMP. ATP + Biotin <=> Diphosphate + Biotinyl-5'-AMP (R01074, EC 6.3.4.15). Catalysed by BirA family transcriptional regulator, biotin operon repressor / biotin---[acetyl-CoA-carboxylase] ligase: birA (STA3757_38930).
* Biotinyl-5'-AMP => Holo-[carboxylase]. Biotinyl-5'-AMP + Apo-[carboxylase] <=> AMP + Holo-[carboxylase] (R05145, EC 6.3.4.15). Catalysed by BirA family transcriptional regulator, biotin operon repressor / biotin---[acetyl-CoA-carboxylase] ligase: birA.

Name of this pathway: Biotin metabolism - Stanieria sp. NIES-3757
KEGG pathway stan00780
Class: Metabolism > Metabolism of cofactors and vitamins

Biotin (vitamin H or vitamin B7) is the essential cofactor of biotin-dependent carboxylases, such as pyruvate carboxylase and acetyl-CoA carboxylase. Mammals cannot synthesize biotin, while in bacteria, fungi, and plants it is synthesized from pimelate thioester through different pathways. In E. coli and many organisms, pimelate thioester is derived from malonyl-ACP. The pathway starts with the methylation to malonyl-ACP methyl ester, followed by the fatty acid chain elongation cycle to form pimeloyl-ACP methyl ester, which is then demethylated to form pimeloyl-ACP. Pimeloyl-ACP is converted to biotin through the final four steps in the biotin bicyclic ring assembly, which are conserved among biotin-producing organisms. In B. subtilis, biotin is derived from pimeloyl-ACP formed by oxidative cleavage of long-chain acyl-ACPs. Some bacteria synthesize biotin from pimeloyl-CoA derived from pimelate. Biotin is covalently attached to biotin-dependent carboxylase by biotin protein ligase, also known as holocarboxylase synthase in mammals, to form an active holocarboxylase. After degradation of the biotinylated carboxylase into biocytin, it is further degraded by biotinidase to release free biotin, which is recycled in holocarboxylase synthesis. Biotin is catabolized by beta-oxidation of the valeric acid side chain or oxidation of sulfur in the heterocyclic ring.

## Modules complete in this genome
* Biotin biosynthesis, BioU pathway, pimeloyl-ACP/CoA => biotin (M00950)
